Peptidoglycan biosynthesis in Fuscovulum blasticum DSM 2131

Class: Cell wall biogenesis. Proteins placed by automatic annotation (unreviewed entries).

Member: D-alanine--D-alanine ligase (EC 6.3.2.4). Genes: ddl (C5F44_14435, A0A2T4J664)
  2 D-alanine + ATP = D-alanyl-D-alanine + ADP + phosphate + H(+) [RHEA:11224]
Member: UDP-N-acetylmuramate dehydrogenase (EC 1.3.1.98). Genes: murB (C5F44_14430, A0A2T4J623)
  UDP-N-acetyl-alpha-D-muramate + NADP(+) = UDP-N-acetyl-3-O-(1-carboxyvinyl)-alpha-D-glucosamine + NADPH + H(+) [RHEA:12248]
Member: glutamate racemase (EC 5.1.1.3). Genes: murI (C5F44_07525, A0A2T4JB77)
  L-glutamate = D-glutamate [RHEA:12813]
Member: UDP-N-acetylmuramoyl-L-alanine--D-glutamate ligase (EC 6.3.2.9). Genes: murD (C5F44_14390, A0A2T4J682)
  UDP-N-acetyl-alpha-D-muramoyl-L-alanine + D-glutamate + ATP = UDP-N-acetyl-alpha-D-muramoyl-L-alanyl-D-glutamate + ADP + phosphate + H(+) [RHEA:16429]
Member: UDP-N-acetylglucosamine 1-carboxyvinyltransferase (EC 2.5.1.7). Genes: murA (C5F44_05040, A0A2T4JD36)
  phosphoenolpyruvate + UDP-N-acetyl-alpha-D-glucosamine = UDP-N-acetyl-3-O-(1-carboxyvinyl)-alpha-D-glucosamine + phosphate [RHEA:18681]
Member: UDP-N-acetylmuramate--L-alanine ligase (EC 6.3.2.8). Genes: murC (C5F44_14415, A0A2T4J630)
  UDP-N-acetyl-alpha-D-muramate + L-alanine + ATP = UDP-N-acetyl-alpha-D-muramoyl-L-alanine + ADP + phosphate + H(+) [RHEA:23372]
Member: UDP-N-acetylmuramoyl-L-alanyl-D-glutamate--2,6-diaminopimelate ligase (EC 6.3.2.13). Genes: murE (C5F44_15735, A0A2T4J545)
  UDP-N-acetyl-alpha-D-muramoyl-L-alanyl-D-glutamate + meso-2,6-diaminopimelate + ATP = UDP-N-acetyl-alpha-D-muramoyl-L-alanyl-gamma-D-glutamyl-meso-2,6-diaminopimelate + ADP + phosphate + H(+) [RHEA:23676]
Member: peptidoglycan glycosyltransferase (EC 2.4.99.28). Genes: mrdB (C5F44_12970, A0A2T4J723), C5F44_12935 (A0A2T4J772), C5F44_12065 (A0A2T4J7A2), mtgA (C5F44_00175, A0A2T4JEH4), pbpC (C5F44_00600, A0A2T4JES9)
  [GlcNAc-(1->4)-Mur2Ac(oyl-L-Ala-gamma-D-Glu-L-Lys-D-Ala-D-Ala)](n)-di-trans,octa-cis-undecaprenyl diphosphate + beta-D-GlcNAc-(1->4)-Mur2Ac(oyl-L-Ala-gamma-D-Glu-L-Lys-D-Ala-D-Ala)-di-trans,octa-cis-undecaprenyl diphosphate = [GlcNAc-(1->4)-Mur2Ac(oyl-L-Ala-gamma-D-Glu-L-Lys-D-Ala-D-Ala)](n+1)-di-trans,octa-cis-undecaprenyl diphosphate + di-trans,octa-cis-undecaprenyl diphosphate + H(+) [RHEA:23708]
Member: UDP-N-acetylmuramoyl-tripeptide--D-alanyl-D-alanine ligase (EC 6.3.2.10). Genes: murF (C5F44_15740, A0A2T4J591)
  D-alanyl-D-alanine + UDP-N-acetyl-alpha-D-muramoyl-L-alanyl-gamma-D-glutamyl-meso-2,6-diaminopimelate + ATP = UDP-N-acetyl-alpha-D-muramoyl-L-alanyl-gamma-D-glutamyl-meso-2,6-diaminopimeloyl-D-alanyl-D-alanine + ADP + phosphate + H(+) [RHEA:28374]
Member: phospho-N-acetylmuramoyl-pentapeptide-transferase (EC 2.7.8.13). Genes: mraY (C5F44_15745, A0A2T4J546)
  UDP-N-acetyl-alpha-D-muramoyl-L-alanyl-gamma-D-glutamyl-meso-2,6-diaminopimeloyl-D-alanyl-D-alanine + di-trans,octa-cis-undecaprenyl phosphate = di-trans,octa-cis-undecaprenyl diphospho-N-acetyl-alpha-D-muramoyl-L-alanyl-D-glutamyl-meso-2,6-diaminopimeloyl-D-alanyl-D-alanine + UMP [RHEA:28386]
Member: undecaprenyldiphospho-muramoylpentapeptide beta-N-acetylglucosaminyltransferase (EC 2.4.1.227). Genes: murG (C5F44_14410, A0A2T4J628)
  di-trans,octa-cis-undecaprenyl diphospho-N-acetyl-alpha-D-muramoyl-L-alanyl-D-glutamyl-meso-2,6-diaminopimeloyl-D-alanyl-D-alanine + UDP-N-acetyl-alpha-D-glucosamine = di-trans,octa-cis-undecaprenyl diphospho-[N-acetyl-alpha-D-glucosaminyl-(1->4)]-N-acetyl-alpha-D-muramoyl-L-alanyl-D-glutamyl-meso-2,6-diaminopimeloyl-D-alanyl-D-alanine + UDP + H(+) [RHEA:31227]
Other members. Genes: C5F44_13765 (A0A2T4J6E2), C5F44_12515 (A0A2T4J6U2), C5F44_12300 (A0A2T4J7P2), C5F44_09600 (A0A2T4J8U4), C5F44_09395 (A0A2T4J9I9), C5F44_07370 (A0A2T4JB80), C5F44_05885 (A0A2T4JBR3), C5F44_06200 (A0A2T4JC39), mviN (C5F44_04670, A0A2T4JCN1), C5F44_02875 (A0A2T4JDM4), C5F44_01240 (A0A2T4JF24), C5F44_01255 (A0A2T4JFI0)
